A KEGG organism pathway
Organism: Gamma proteobacterium HdN1 (Prokaryotes > Bacteria > other Gammaproteobacteria > unclassified Gammaproteobacteria)
The steps and any description are KEGG's general ones. This genome's genes are matched to them by orthology.

## Reaction sequence 1
(1) IMP => Xanthosine 5'-phosphate. IMP + NAD+ + H2O <=> Xanthosine 5'-phosphate + NADH + H+ (R01130, EC 1.1.1.205). Catalysed by IMP dehydrogenase: guaB (HDN1F_22110).
(2) Xanthosine 5'-phosphate => GMP. ATP + Xanthosine 5'-phosphate + Ammonia <=> AMP + Diphosphate + GMP (R01230, EC 6.3.5.2). Catalysed by GMP synthase (glutamine-hydrolysing): guaA (HDN1F_22120). Alternatively: ATP + Xanthosine 5'-phosphate + L-Glutamine + H2O <=> AMP + Diphosphate + GMP + L-Glutamate (R01231, EC 6.3.5.2). Catalysed by GMP synthase (glutamine-hydrolysing): guaA.
(3) GMP <=> GDP. ATP + GMP <=> ADP + GDP (R00332, EC 2.7.4.8). Catalysed by guanylate kinase: gmk (HDN1F_01620).
(4) GDP <=> GTP. ATP + GDP <=> ADP + GTP (R00330, EC 2.7.4.6). Catalysed by nucleoside-diphosphate kinase: ndk (HDN1F_21740).

## Reaction sequence 2
(1) IMP => N6-(1,2-Dicarboxyethyl)-AMP. GTP + IMP + L-Aspartate <=> GDP + Orthophosphate + N6-(1,2-Dicarboxyethyl)-AMP (R01135, EC 6.3.4.4). Catalysed by adenylosuccinate synthase: purA (HDN1F_21200).
(2) N6-(1,2-Dicarboxyethyl)-AMP => AMP. N6-(1,2-Dicarboxyethyl)-AMP <=> Fumarate + AMP (R01083, EC 4.3.2.2). Catalysed by adenylosuccinate lyase: purB (HDN1F_34420).
(3) AMP <=> ADP. ATP + AMP <=> 2 ADP (R00127, EC 2.7.4.3). Catalysed by adenylate kinase: adk (HDN1F_28470).
(4) ADP <=> ATP. ATP + NDP <=> ADP + Nucleoside triphosphate (R00331, EC 2.7.4.6). Catalysed by nucleoside-diphosphate kinase: ndk.

## Reaction sequence 3 (genes listed for only part of it)
(1) 5-Phospho-alpha-D-ribose 1-diphosphate + L-Glutamine => 5-Phosphoribosylamine. 5-Phosphoribosylamine + Diphosphate + L-Glutamate <=> L-Glutamine + 5-Phospho-alpha-D-ribose 1-diphosphate + H2O (R01072, EC 2.4.2.14). Catalysed by amidophosphoribosyltransferase: purF (HDN1F_16340).
(2) 5-Phosphoribosylamine => 5'-Phosphoribosylglycinamide. ATP + 5-Phosphoribosylamine + Glycine <=> ADP + Orthophosphate + 5'-Phosphoribosylglycinamide (R04144, EC 6.3.4.13). Catalysed by phosphoribosylamine---glycine ligase: purD (HDN1F_26440).
(3) 5'-Phosphoribosylglycinamide => 5'-Phosphoribosyl-N-formylglycinamide. 10-Formyltetrahydrofolate + 5'-Phosphoribosylglycinamide <=> Tetrahydrofolate + 5'-Phosphoribosyl-N-formylglycinamide (R04325, EC 2.1.2.2). Catalysed by phosphoribosylglycinamide formyltransferase 1: purN (HDN1F_32540).
(4) 5'-Phosphoribosyl-N-formylglycinamide => 2-(Formamido)-N1-(5'-phosphoribosyl)acetamidine. ATP + 5'-Phosphoribosyl-N-formylglycinamide + L-Glutamine + H2O <=> ADP + Orthophosphate + 2-(Formamido)-N1-(5'-phosphoribosyl)acetamidine + L-Glutamate (R04463, EC 6.3.5.3). Catalysed by phosphoribosylformylglycinamidine synthase: purL (HDN1F_22290).
(5) 2-(Formamido)-N1-(5'-phosphoribosyl)acetamidine => Aminoimidazole ribotide. ATP + 2-(Formamido)-N1-(5'-phosphoribosyl)acetamidine <=> ADP + Orthophosphate + Aminoimidazole ribotide (R04208, EC 6.3.3.1). Catalysed by phosphoribosylformylglycinamidine cyclo-ligase: purM (HDN1F_32550).
(6) Aminoimidazole ribotide => 5-Carboxyamino-1-(5-phospho-D-ribosyl)imidazole. Reaction R07404. No gene is listed for this step.
(7) 5-Carboxyamino-1-(5-phospho-D-ribosyl)imidazole <=> 1-(5-Phospho-D-ribosyl)-5-amino-4-imidazolecarboxylate (R07405, EC 5.4.99.18). Catalysed by 5-(carboxyamino)imidazole ribonucleotide mutase: purE (HDN1F_00610).
(8) 1-(5-Phospho-D-ribosyl)-5-amino-4-imidazolecarboxylate <=> 1-(5'-Phosphoribosyl)-5-amino-4-(N-succinocarboxamide)-imidazole. ATP + 1-(5-Phospho-D-ribosyl)-5-amino-4-imidazolecarboxylate + L-Aspartate <=> ADP + Orthophosphate + 1-(5'-Phosphoribosyl)-5-amino-4-(N-succinocarboxamide)-imidazole (R04591, EC 6.3.2.6). Catalysed by phosphoribosylaminoimidazole-succinocarboxamide synthase: purC (HDN1F_32970).
(9) 1-(5'-Phosphoribosyl)-5-amino-4-(N-succinocarboxamide)-imidazole <=> 1-(5'-Phosphoribosyl)-5-amino-4-imidazolecarboxamide. 1-(5'-Phosphoribosyl)-5-amino-4-(N-succinocarboxamide)-imidazole <=> Fumarate + 1-(5'-Phosphoribosyl)-5-amino-4-imidazolecarboxamide (R04559, EC 4.3.2.2). Catalysed by adenylosuccinate lyase: purB.
(10) 1-(5'-Phosphoribosyl)-5-amino-4-imidazolecarboxamide => 1-(5'-Phosphoribosyl)-5-formamido-4-imidazolecarboxamide. 10-Formyltetrahydrofolate + 1-(5'-Phosphoribosyl)-5-amino-4-imidazolecarboxamide <=> Tetrahydrofolate + 1-(5'-Phosphoribosyl)-5-formamido-4-imidazolecarboxamide (R04560, EC 2.1.2.3). Catalysed by phosphoribosylaminoimidazolecarboxamide formyltransferase / IMP cyclohydrolase: purH (HDN1F_26450).
(11) 1-(5'-Phosphoribosyl)-5-formamido-4-imidazolecarboxamide <=> IMP. IMP + H2O <=> 1-(5'-Phosphoribosyl)-5-formamido-4-imidazolecarboxamide (R01127, EC 3.5.4.10). Catalysed by phosphoribosylaminoimidazolecarboxamide formyltransferase / IMP cyclohydrolase: purH.

## Reaction sequence 4
(1) ADP => dADP. dADP + Thioredoxin disulfide + H2O <=> Thioredoxin + ADP (R02017, EC 1.17.4.1). Catalysed by ribonucleoside-diphosphate reductase alpha chain: nrdA (HDN1F_08260).
(2) dADP <=> dATP. ATP + dADP <=> ADP + dATP (R01137, EC 2.7.4.6). Catalysed by nucleoside-diphosphate kinase: ndk.
(3) New starting compound: GDP => dGDP. dGDP + Thioredoxin disulfide + H2O <=> GDP + Thioredoxin (R02019, EC 1.17.4.1). Catalysed by ribonucleoside-diphosphate reductase alpha chain: nrdA.
(4) dGDP <=> dGTP. ATP + dGDP <=> ADP + dGTP (R01857, EC 2.7.4.6). Catalysed by nucleoside-diphosphate kinase: ndk.
(5) New starting compound: CDP => dCDP. dCDP + Thioredoxin disulfide + H2O <=> Thioredoxin + CDP (R02024, EC 1.17.4.1). Catalysed by ribonucleoside-diphosphate reductase alpha chain: nrdA.
(6) dCDP => dCTP. ATP + dCDP <=> ADP + dCTP (R02326, EC 2.7.4.6). Catalysed by nucleoside-diphosphate kinase: ndk.
(7) New starting compound: UDP => dUDP. dUDP + Thioredoxin disulfide + H2O <=> Thioredoxin + UDP (R02018, EC 1.17.4.1). Catalysed by ribonucleoside-diphosphate reductase alpha chain: nrdA.
(8) dUDP => dUTP. ATP + dUDP <=> ADP + dUTP (R02331, EC 2.7.4.6). Catalysed by nucleoside-diphosphate kinase: ndk.

## Reaction sequence 5 (genes listed for only part of it)
(1) AMP => IMP. Reaction R00181. No gene is listed for this step.
(2) IMP => Inosine. IMP + H2O <=> Inosine + Orthophosphate (R01126, EC 3.1.3.5, 3.1.3.-). Catalysed by 5'-nucleotidase: HDN1F_16760; GMP/IMP 5'-nucleotidase: HDN1F_19010.
(3) From the substrate of step 1: AMP => Adenosine. AMP + H2O <=> Adenosine + Orthophosphate (R00183, EC 3.1.3.5). Catalysed by 5'-nucleotidase: HDN1F_16760.
(4) Adenosine => Inosine. Adenosine + H2O <=> Inosine + Ammonia (R01560, EC 3.5.4.4). Catalysed by purine-nucleoside/S-methyl-5'-thioadenosine phosphorylase / adenosine deaminase: HDN1F_03410.
(5) Inosine <=> Hypoxanthine. Inosine + Orthophosphate <=> Hypoxanthine + alpha-D-Ribose 1-phosphate (R01863, EC 2.4.2.1). Catalysed by purine-nucleoside/S-methyl-5'-thioadenosine phosphorylase / adenosine deaminase: HDN1F_03410; purine/pyrimidine-nucleoside phosphorylase: HDN1F_16130.
(6) Hypoxanthine => Xanthine. Reaction R01768 or R01769. No gene is listed for this step.
(7) Xanthine => Urate. Reaction R02103 or R02107. No gene is listed for this step.

## Reaction sequence 6 (genes listed for only part of it)
(1) GMP => Guanosine. GMP + H2O <=> Guanosine + Orthophosphate (R01227, EC 3.1.3.5, 3.1.3.-). Catalysed by 5'-nucleotidase: HDN1F_16760; GMP/IMP 5'-nucleotidase: HDN1F_19010.
(2) Guanosine <=> Guanine. Guanosine + Orthophosphate <=> Guanine + alpha-D-Ribose 1-phosphate (R02147, EC 2.4.2.1). Catalysed by purine-nucleoside/S-methyl-5'-thioadenosine phosphorylase / adenosine deaminase: HDN1F_03410; purine/pyrimidine-nucleoside phosphorylase: HDN1F_16130.
(3) Guanine => Xanthine. Reaction R01676. No gene is listed for this step.
(4) Xanthine => Urate. Reaction R02103 or R02107. No gene is listed for this step.

## Further reactions
- D-Ribose 5-phosphate => 5-Phospho-alpha-D-ribose 1-diphosphate. ATP + D-Ribose 5-phosphate <=> AMP + 5-Phospho-alpha-D-ribose 1-diphosphate (R01049, EC 2.7.6.1). Catalysed by ribose-phosphate pyrophosphokinase: HDN1F_14180, prsA (HDN1F_18520).
- AMP => Adenine. AMP + H2O <=> Adenine + D-Ribose 5-phosphate (R00182, EC 3.2.2.4). Catalysed by pyrimidine/purine-5'-nucleotide nucleosidase: HDN1F_34530.
- Hypoxanthine => IMP. IMP + Diphosphate <=> Hypoxanthine + 5-Phospho-alpha-D-ribose 1-diphosphate (R01132, EC 2.4.2.8). Catalysed by hypoxanthine phosphoribosyltransferase: HDN1F_12910.
- dAMP <=> dADP. ATP + dAMP <=> ADP + dADP (R01547, EC 2.7.4.3). Catalysed by adenylate kinase: adk.
- dAMP <=> Deoxyadenosine. dAMP + H2O <=> Deoxyadenosine + Orthophosphate (R02088, EC 3.1.3.5, 3.1.3.89). Catalysed by 5'-nucleotidase: HDN1F_16760; 5'-deoxynucleotidase: HDN1F_31930, HDN1F_31970.
- Adenosine <=> Adenine. Adenosine + Orthophosphate <=> Adenine + alpha-D-Ribose 1-phosphate (R01561, EC 2.4.2.1). Catalysed by purine-nucleoside/S-methyl-5'-thioadenosine phosphorylase / adenosine deaminase: HDN1F_03410; purine/pyrimidine-nucleoside phosphorylase: HDN1F_16130.
- Xanthine => Xanthosine 5'-phosphate. Xanthosine 5'-phosphate + Diphosphate <=> Xanthine + 5-Phospho-alpha-D-ribose 1-diphosphate (R02142, EC 2.4.2.8). Catalysed by hypoxanthine phosphoribosyltransferase: HDN1F_12910.
- Xanthosine 5'-phosphate => Xanthosine. Xanthosine 5'-phosphate + H2O <=> Xanthosine + Orthophosphate (R02719, EC 3.1.3.5). Catalysed by 5'-nucleotidase: HDN1F_16760.
- Xanthosine <=> Xanthine. Xanthosine + Orthophosphate <=> Xanthine + alpha-D-Ribose 1-phosphate (R02297, EC 2.4.2.1). Catalysed by purine/pyrimidine-nucleoside phosphorylase: HDN1F_16130.
- P1,P4-Bis(5'-adenosyl)tetraphosphate => ADP. P1,P4-Bis(5'-adenosyl)tetraphosphate + H2O <=> 2 ADP (R00125, EC 3.6.1.41). Catalysed by bis(5'-nucleosyl)-tetraphosphatase (symmetrical): apaH (HDN1F_20780).
- ATP => 3',5'-Cyclic AMP. ATP <=> 3',5'-Cyclic AMP + Diphosphate (R00089, EC 4.6.1.1). Catalysed by adenylate cyclase: HDN1F_12460, ladC (HDN1F_17030), cyaA (HDN1F_25750), HDN1F_29580; adenylate cyclase, class 1: cyaA (HDN1F_00940).
- 3',5'-Cyclic AMP => AMP. 3',5'-Cyclic AMP + H2O <=> AMP (R00191, EC 3.1.4.53). Catalysed by 3',5'-cyclic-AMP phosphodiesterase: HDN1F_09640.
- Guanine => GMP. GMP + Diphosphate <=> Guanine + 5-Phospho-alpha-D-ribose 1-diphosphate (R01229, EC 2.4.2.8). Catalysed by hypoxanthine phosphoribosyltransferase: HDN1F_12910.
- dGTP => dGMP. dGTP + H2O <=> dGMP + Diphosphate (R01855, EC 3.6.1.-). Catalysed by XTP/dITP diphosphohydrolase: HDN1F_01720.
- dGMP <=> Deoxyguanosine. dGMP + H2O <=> Deoxyguanosine + Orthophosphate (R01968, EC 3.1.3.5, 3.1.3.89). Catalysed by 5'-nucleotidase: HDN1F_16760; 5'-deoxynucleotidase: HDN1F_31930, HDN1F_31970.
- dGMP <=> dGDP. ATP + dGMP <=> ADP + dGDP (R02090, EC 2.7.4.8). Catalysed by guanylate kinase: gmk.
- N6-Succino-2-amino-2'-deoxyadenylate => dZMP. N6-Succino-2-amino-2'-deoxyadenylate <=> dZMP + Fumarate (R12851, EC 4.3.2.2). Catalysed by adenylosuccinate lyase: purB.
- dZMP => dZDP. dZMP + ATP <=> dZDP + ADP (R12852, EC 2.7.4.8). Catalysed by guanylate kinase: gmk.
- dZDP => dZTP. dZDP + ATP <=> dZTP + ADP (R12853, EC 2.7.4.6). Catalysed by nucleoside-diphosphate kinase: ndk.
- GTP => Guanosine 3'-diphosphate 5'-triphosphate. ATP + GTP <=> AMP + Guanosine 3'-diphosphate 5'-triphosphate (R00429, EC 2.7.6.5). Catalysed by GTP pyrophosphokinase: relA (HDN1F_09470); GTP diphosphokinase / guanosine-3',5'-bis(diphosphate) 3'-diphosphatase: spoT (HDN1F_02850).
- Guanosine 3'-diphosphate 5'-triphosphate <=> Guanosine 3',5'-bis(diphosphate). Guanosine 3'-diphosphate 5'-triphosphate + H2O <=> Guanosine 3',5'-bis(diphosphate) + Orthophosphate (R03409, EC 3.6.1.11, 3.6.1.40). Catalysed by exopolyphosphatase / guanosine-5'-triphosphate,3'-diphosphate pyrophosphatase: PPX (HDN1F_01060).
- Guanosine 3',5'-bis(diphosphate) <=> GDP. Guanosine 3',5'-bis(diphosphate) + H2O <=> GDP + Diphosphate (R00336, EC 3.1.7.2). Catalysed by GTP diphosphokinase / guanosine-3',5'-bis(diphosphate) 3'-diphosphatase: spoT.
- GTP => 3',5'-Cyclic GMP. GTP <=> 3',5'-Cyclic GMP + Diphosphate (R00434, EC 4.6.1.1). Catalysed by adenylate cyclase: HDN1F_12460, ladC, cyaA, HDN1F_29580; adenylate cyclase, class 1: cyaA.
- IDP <=> ITP. ATP + IDP <=> ADP + ITP (R00722, EC 2.7.4.6). Catalysed by nucleoside-diphosphate kinase: ndk.
- ITP => IMP. ITP + H2O <=> IMP + Diphosphate (R00720, EC 3.6.1.66). Catalysed by XTP/dITP diphosphohydrolase: HDN1F_01720.
- ADP-ribose => D-Ribose 5-phosphate. ADP-ribose + H2O <=> AMP + D-Ribose 5-phosphate (R01054, EC 3.6.1.13, 3.6.1.-). Catalysed by ADP-ribose diphosphatase: HDN1F_09620; ADP compounds hydrolase: HDN1F_19020.
- alpha-D-Ribose 1-phosphate <=> D-Ribose 5-phosphate (R01057, EC 5.4.2.2). Catalysed by phosphomannomutase / phosphoglucomutase: manB (HDN1F_05220).
- XTP => Xanthosine 5'-phosphate. XTP + H2O <=> Xanthosine 5'-phosphate + Diphosphate (R02720, EC 3.6.1.66). Catalysed by XTP/dITP diphosphohydrolase: HDN1F_01720.
- dIDP <=> dITP. ATP + dIDP <=> ADP + dITP (R03530, EC 2.7.4.6). Catalysed by nucleoside-diphosphate kinase: ndk.
- dITP => 2'-Deoxyinosine 5'-phosphate. dITP + H2O <=> 2'-Deoxyinosine 5'-phosphate + Diphosphate (R03531, EC 3.6.1.66). Catalysed by XTP/dITP diphosphohydrolase: HDN1F_01720.
- Sulfate => Adenylyl sulfate. ATP + Sulfate <=> Diphosphate + Adenylyl sulfate (R00529, EC 2.7.7.4). Catalysed by sulfate adenylyltransferase: sat (HDN1F_06470).
- Adenylyl sulfate => 3'-Phosphoadenylyl sulfate. ATP + Adenylyl sulfate <=> ADP + 3'-Phosphoadenylyl sulfate (R00509, EC 2.7.1.25). Catalysed by adenylylsulfate kinase: HDN1F_19040.

This pathway is Purine metabolism - Gamma proteobacterium HdN1.
KEGG pathway gpb00230
Class: Metabolism > Nucleotide metabolism

## Modules complete in this genome
- Adenine ribonucleotide biosynthesis, IMP => ADP,ATP (M00049)
- Guanine ribonucleotide biosynthesis, IMP => GDP,GTP (M00050)
- PRPP biosynthesis, ribose-5P => PRPP (M00005)
